Fatty acid biosynthesis in Candidatus Finniella inopinata

Class: Lipid metabolism. Proteins placed by automatic annotation (unreviewed entries).

Member: enoyl-[acyl-carrier-protein] reductase (NADH) (EC 1.3.1.9). Genes: fabI (EQU50_07720, A0A4Q7DG53), fabI (EQU50_01895, A0A4Q7DP13)
  a 2,3-saturated acyl-[ACP] + NAD(+) = a (2E)-enoyl-[ACP] + NADH + H(+) [RHEA:10240]
Member: beta-ketoacyl-[acyl-carrier-protein] synthase III (EC 2.3.1.180). Genes: fabH (EQU50_07370, A0A4Q7DF73)
  malonyl-[ACP] + acetyl-CoA + H(+) = 3-oxobutanoyl-[ACP] + CO2 + CoA [RHEA:12080]
Member: 3-oxoacyl-[acyl-carrier-protein] reductase (EC 1.1.1.100). Genes: fabG (EQU50_01355, A0A4Q7DKP6)
  a (3R)-hydroxyacyl-[ACP] + NADP(+) = a 3-oxoacyl-[ACP] + NADPH + H(+) [RHEA:17397]
Member: beta-ketoacyl-[acyl-carrier-protein] synthase I (EC 2.3.1.41); beta-ketoacyl-[acyl-carrier-protein] synthase II (EC 2.3.1.179). Genes: fabF (EQU50_03060, A0A4Q7DHZ7)
  a fatty acyl-[ACP] + malonyl-[ACP] + H(+) = a 3-oxoacyl-[ACP] + holo-[ACP] + CO2 [RHEA:22836]
  (9Z)-hexadecenoyl-[ACP] + malonyl-[ACP] + H(+) = 3-oxo-(11Z)-octadecenoyl-[ACP] + holo-[ACP] + CO2 [RHEA:55040]
Other members. Genes: accB (EQU50_06555, A0A4Q7DHJ3), acpP (EQU50_03055, A0A4Q7DJP5)
